# Chromatin organisation > nucleosome remodeling > SWI/SNF chromatin remodeling complexes > core modules > component SWI3

Organism: Ceratophyllum demersum
Source: MapMan bin assignment (PLAZA 5.0)

Genes assigned to this bin (8):
- CDE02G4665
- CDE04G1217
- CDE05G0552
- CDE05G3146
- CDE06G0841
- CDE06G0945
- CDE06G1933
- CDE08G0267

Identifier: 12.4.1.1.2
Parent bin: Chromatin organisation > nucleosome remodeling > SWI/SNF chromatin remodeling complexes > core modules
